Phytohormone action > abscisic acid > perception and signalling > signal transducer (SDIR1)
Malus domestica, MapMan bin assignment (PLAZA 5.0)

Identifier: 11.1.2.5
Parent bin: Phytohormone action > abscisic acid > perception and signalling

Genes assigned to this bin (3):
- MD01G1136500
- MD07G1201500
- MD11G1096300
